EMBL GEMs Leptolyngbya boryana dg5: Glycerophospholipid metabolism
Organism: Leptolyngbya boryana dg5
101 reactions and 12 genes.
The model file names no subsystems; reactions are grouped by the subsystem or pathway that their identifiers have in BiGG, VMH, KEGG or MetaCyc, so a group may be only a fragment of its pathway.

reaction | equation | compartment | EC | gene rule | PMID
2-acyl-glycerophospho-ethanolamine acyltransferase (n-C14:1) | 2-Acyl-sn-glycero-3-phosphoethanolamine (n-C14:1) + ATP + Tetradecenoate (n-C14:1) → AMP + Phosphatidylethanolamine (ditetradec-7-enoyl, n-C14:1) + Diphosphate | cytosol | - | WP_017288894.1 | -
2-acyl-glycerophospho-ethanolamine acyltransferase (n-C16:0) | 2-Acyl-sn-glycero-3-phosphoethanolamine (n-C16:0) + ATP + Hexadecanoate (n-C16:0) → AMP + Phosphatidylethanolamine (dihexadecanoyl, n-C16:0) + Diphosphate | cytosol | 2.3.1.40 | WP_017288894.1 | -
2-acyl-glycerophospho-glycerol acyltransferase (n-C14:1) | 2-Acyl-sn-glycero-3-phosphoglycerol (n-C14:1) + ATP + Tetradecenoate (n-C14:1) → AMP + Phosphatidylglycerol (ditetradec-7-enoyl, n-C14:1) + Diphosphate | cytosol | - | WP_017288894.1 | -
Acyl-(acyl carrier protein):phosphate acyltransferase (C12:0) | Dodecanoyl-ACP (n-C12:0ACP) + H+ + Phosphate → Acyl carrier protein + Dodecanoly-phosphate (n-C12:0) | cytosol | - | WP_017287211.1 | -
Acylphosphatase (C12:0) | Dodecanoly-phosphate (n-C12:0) + H2O → Dodecanoate (n-C12:0) + 2 H+ + Phosphate | cytosol | - | - | -
2-acyl-glycerophospho-ethanolamine acyltransferase (n-C12:0) | 2-Acyl-sn-glycero-3-phosphoethanolamine (n-C12:0) + ATP + Dodecanoate (n-C12:0) → AMP + Phosphatidylethanolamine (didodecanoyl, n-C12:0) + Diphosphate | cytosol | - | WP_017288894.1 | -
Acyl-(acyl carrier protein):phosphate acyltransferase (C14:0) | H+ + Myristoyl-ACP (n-C14:0ACP) + Phosphate → Acyl carrier protein + Tetradecanoyl-phosphate (n-C14:0) | cytosol | - | WP_017287211.1 | -
Acylphosphatase (C14:0) | H2O + Tetradecanoyl-phosphate (n-C14:0) → 2 H+ + Phosphate + Tetradecanoate (n-C14:0) | cytosol | - | - | -
2-acyl-glycerophospho-ethanolamine acyltransferase (n-C14:0) | 2-Acyl-sn-glycero-3-phosphoethanolamine (n-C14:0) + ATP + Tetradecanoate (n-C14:0) → AMP + Phosphatidylethanolamine (ditetradecanoyl, n-C14:0) + Diphosphate | cytosol | - | WP_017288894.1 | -
2-acyl-glycerophospho-glycerol acyltransferase (n-C14:0) | 2-Acyl-sn-glycero-3-phosphoglycerol (n-C14:0) + ATP + Tetradecanoate (n-C14:0) → AMP + Phosphatidylglycerol (ditetradecanoyl, n-C14:0) + Diphosphate | cytosol | - | WP_017288894.1 | -
Acyl-(acyl carrier protein):phosphate acyltransferase (C14:1) | H+ + Phosphate + Cis-tetradec-7-enoyl-[acyl-carrier protein] (n-C14:1) → Acyl carrier protein + Tetradecanoyl-phosphate (n-C14:1) | cytosol | - | WP_017287211.1 | -
Acyl-phosphate:glycerol-3-phosphate acyltransferase (C14:1) | Glycerol 3-phosphate + Tetradecanoyl-phosphate (n-C14:1) → 1-tetradec-7-enoyl-sn-glycerol 3-phosphate + H+ + Phosphate | cytosol | - | - | -
1-tetradec-7-enoyl-sn-glycerol 3-phosphate O-acyltransferase (n-C14:1) | 1-tetradec-7-enoyl-sn-glycerol 3-phosphate + Cis-tetradec-7-enoyl-[acyl-carrier protein] (n-C14:1) → Acyl carrier protein + 1,2-ditetradec-7-enoyl-sn-glycerol 3-phosphate | cytosol | 2.3.1.51 | - | -
Acyl-(acyl carrier protein):phosphate acyltransferase (C16:0) | H+ + Palmitoyl-ACP (n-C16:0ACP) + Phosphate → Acyl carrier protein + Hexadecanoyl-phosphate (n-C16:0) | cytosol | - | WP_017287211.1 | -
Acyl-phosphate:glycerol-3-phosphate acyltransferase (C16:0) | Glycerol 3-phosphate + Hexadecanoyl-phosphate (n-C16:0) → 1-hexadecanoyl-sn-glycerol 3-phosphate + H+ + Phosphate | cytosol | - | - | -
1-hexadecanoyl-sn-glycerol 3-phosphate O-acyltransferase (n-C16:0) | 1-hexadecanoyl-sn-glycerol 3-phosphate + Palmitoyl-ACP (n-C16:0ACP) → Acyl carrier protein + 1,2-dihexadecanoyl-sn-glycerol 3-phosphate | cytosol | 2.3.1.51 | WP_017287214.1 or WP_017289157.1 | -
CDP-diacylglycerol synthetase (n-C16:0) | CTP + H+ + 1,2-dihexadecanoyl-sn-glycerol 3-phosphate → CDP-1,2-dihexadecanoylglycerol + Diphosphate | cytosol | 2.7.7.41 | WP_017289310.1 | -
Phosphatidylglycerol synthase (n-C16:0) | CDP-1,2-dihexadecanoylglycerol + Glycerol 3-phosphate → CMP + H+ + Phosphatidylglycerophosphate (dihexadecanoyl, n-C16:0) | cytosol | 2.7.8.5 | WP_017290417.1 | -
Phosphatidylglycerol phosphate phosphatase (n-C16:0) | H2O + Phosphatidylglycerophosphate (dihexadecanoyl, n-C16:0) → Phosphatidylglycerol (dihexadecanoyl, n-C16:0) + Phosphate | cytosol | 3.1.3.27 | - | -
Phosphatidate phosphatase (n-C16:0) | H2O + 1,2-dihexadecanoyl-sn-glycerol 3-phosphate → 1,2-Diacyl-sn-glycerol (dihexadecanoyl, n-C16:0) + Phosphate | cytosol | 3.1.3.4 | - | -
Diacylglycerol kinase (n-C16:0) | 1,2-Diacyl-sn-glycerol (dihexadecanoyl, n-C16:0) + ATP → ADP + H+ + 1,2-dihexadecanoyl-sn-glycerol 3-phosphate | cytosol | 2.7.1.107 | WP_017288836.1 | -
Acyl-(acyl carrier protein):phosphate acyltransferase (C16:1) | H+ + Cis-hexadec-9-enoyl-[acyl-carrier protein] (n-C16:1) + Phosphate → Acyl carrier protein + Hexadecanoyl-phosphate (n-C16:1) | cytosol | - | WP_017287211.1 | -
Acylphosphatase (C16:1) | H2O + Hexadecanoyl-phosphate (n-C16:1) → 2 H+ + Hexadecenoate (n-C16:1) + Phosphate | cytosol | - | - | -
2-acyl-glycerophospho-ethanolamine acyltransferase (n-C16:1) | 2-Acyl-sn-glycero-3-phosphoethanolamine (n-C16:1) + ATP + Hexadecenoate (n-C16:1) → AMP + Phosphatidylethanolamine (dihexadec-9enoyl, n-C16:1) + Diphosphate | cytosol | - | WP_017288894.1 | -
2-acyl-glycerophospho-glycerol acyltransferase (n-C16:1) | 2-Acyl-sn-glycero-3-phosphoglycerol (n-C16:1) + ATP + Hexadecenoate (n-C16:1) → AMP + Phosphatidylglycerol (dihexadec-9-enoyl, n-C16:1) + Diphosphate | cytosol | - | WP_017288894.1 | -
Acyl-(acyl carrier protein):phosphate acyltransferase (C18:0) | H+ + Octadecanoyl-ACP (n-C18:0ACP) + Phosphate → Acyl carrier protein + Octadecanoyl-phosphate (n-C18:0) | cytosol | - | WP_017287211.1 | -
Acylphosphatase (C18:0) | H2O + Octadecanoyl-phosphate (n-C18:0) → 2 H+ + Octadecanoate (n-C18:0) + Phosphate | cytosol | - | - | -
2-acyl-glycerophospho-ethanolamine acyltransferase (n-C18:0) | 2-Acyl-sn-glycero-3-phosphoethanolamine (n-C18:0) + ATP + Octadecanoate (n-C18:0) → AMP + Phosphatidylethanolamine (dioctadecanoyl, n-C18:0) + Diphosphate | cytosol | 2.3.1.40 | WP_017288894.1 | -
Acyl-(acyl carrier protein):phosphate acyltransferase (C18:1) | H+ + Cis-octadec-11-enoyl-[acyl-carrier protein] (n-C18:1) + Phosphate → Acyl carrier protein + Octadecanoyl-phosphate (n-C18:1) | cytosol | - | WP_017287211.1 | -
Acylphosphatase (C18:1) | H2O + Octadecanoyl-phosphate (n-C18:1) → 2 H+ + Octadecenoate (n-C18:1) + Phosphate | cytosol | - | - | -
2-acyl-glycerophospho-ethanolamine acyltransferase (n-C18:1) | 2-Acyl-sn-glycero-3-phosphoethanolamine (n-C18:1) + ATP + Octadecenoate (n-C18:1) → AMP + Phosphatidylethanolamine (dioctadec-11-enoyl, n-C18:1) + Diphosphate | cytosol | - | WP_017288894.1 | -
2-acyl-glycerophospho-glycerol acyltransferase (n-C18:1) | 2-Acyl-sn-glycero-3-phosphoglycerol (n-C18:1) + ATP + Octadecenoate (n-C18:1) → AMP + Phosphatidylglycerol (dioctadec-11-enoyl, n-C18:1) + Diphosphate | cytosol | - | WP_017288894.1 | -
Diacylglycerol kinase (n-C16:1) | 1,2-Diacyl-sn-glycerol (dihexadec-9-enoyl, n-C16:1) + ATP → ADP + H+ + 1,2-dihexadec-9-enoyl-sn-glycerol 3-phosphate | cytosol | - | WP_017288836.1 | -
CDP-diacylglycerol synthetase (n-C16:1) | CTP + H+ + 1,2-dihexadec-9-enoyl-sn-glycerol 3-phosphate → CDP-1,2-dihexadec-9-enoylglycerol + Diphosphate | cytosol | 2.7.7.41 | WP_017289310.1 | -
Phosphatidylglycerol synthase (n-C16:1) | CDP-1,2-dihexadec-9-enoylglycerol + Glycerol 3-phosphate → CMP + H+ + Phosphatidylglycerophosphate (dihexadec-9-enoyl, n-C16:1) | cytosol | 2.7.8.5 | WP_017290417.1 | -
Diacylglycerol kinase (n-C18:0) | 1,2-Diacyl-sn-glycerol (dioctadecanoyl, n-C18:0) + ATP → ADP + H+ + 1,2-dioctadecanoyl-sn-glycerol 3-phosphate | cytosol | - | WP_017288836.1 | -
CDP-diacylglycerol synthetase (n-C18:0) | CTP + H+ + 1,2-dioctadecanoyl-sn-glycerol 3-phosphate → CDP-1,2-dioctadecanoylglycerol + Diphosphate | cytosol | 2.7.7.41 | WP_017289310.1 | -
Phosphatidylglycerol synthase (n-C18:0) | CDP-1,2-dioctadecanoylglycerol + Glycerol 3-phosphate → CMP + H+ + Phosphatidylglycerophosphate (dioctadecanoyl, n-C18:0) | cytosol | 2.7.8.5 | WP_017290417.1 | -
Phosphatidylglycerol phosphate phosphatase (n-C18:0) | H2O + Phosphatidylglycerophosphate (dioctadecanoyl, n-C18:0) → Phosphatidylglycerol (dioctadecanoyl, n-C18:0) + Phosphate | cytosol | 3.1.3.27 | - | -
Glycerol-3-phosphate acyltransferase (C12:0) | Dodecanoyl-ACP (n-C12:0ACP) + Glycerol 3-phosphate → 1-dodecanoyl-sn-glycerol 3-phosphate + Acyl carrier protein | cytosol | 2.3.1.15 | WP_017287211.1 | -
1-tetradecanoyl-sn-glycerol 3-phosphate O-acyltransferase (n-C12:0) | 1-dodecanoyl-sn-glycerol 3-phosphate + Dodecanoyl-ACP (n-C12:0ACP) → Acyl carrier protein + 1,2-didodecanoyl-sn-glycerol 3-phosphate | cytosol | 2.3.1.51 | WP_017289157.1 | -
CDP-diacylglycerol synthetase (n-C12:0) | CTP + H+ + 1,2-didodecanoyl-sn-glycerol 3-phosphate → CDP-1,2-didodecanoylglycerol + Diphosphate | cytosol | 2.7.7.41 | - | -
Phosphatidylglycerol synthase (n-C12:0) | CDP-1,2-didodecanoylglycerol + Glycerol 3-phosphate → CMP + H+ + Phosphatidylglycerophosphate (didodecanoyl, n-C12:0) | cytosol | 2.7.8.5 | - | -
Phosphatidylglycerol phosphate phosphatase (n-C14:0) | H2O + Phosphatidylglycerophosphate (didodecanoyl, n-C12:0) → Phosphatidylglycerol (didodecanoyl, n-C12:0) + Phosphate | cytosol | 3.1.3.27 | - | -
Glycerol-3-phosphate acyltransferase (C14:0) | Glycerol 3-phosphate + Myristoyl-ACP (n-C14:0ACP) → 1-tetradecanoyl-sn-glycerol 3-phosphate + Acyl carrier protein | cytosol | 2.3.1.15 | WP_017287211.1 | -
1-tetradecanoyl-sn-glycerol 3-phosphate O-acyltransferase (n-C14:0) | 1-tetradecanoyl-sn-glycerol 3-phosphate + Myristoyl-ACP (n-C14:0ACP) → Acyl carrier protein + 1,2-ditetradecanoyl-sn-glycerol 3-phosphate | cytosol | 2.3.1.51 | WP_017289157.1 | -
Phosphatidate phosphatase (n-C14:0) | H2O + 1,2-ditetradecanoyl-sn-glycerol 3-phosphate → 1,2-Diacyl-sn-glycerol (ditetradecanoyl, n-C14:0) + Phosphate | cytosol | - | - | -
Diacylglycerol kinase (n-C14:0) | 1,2-Diacyl-sn-glycerol (ditetradecanoyl, n-C14:0) + ATP → ADP + H+ + 1,2-ditetradecanoyl-sn-glycerol 3-phosphate | cytosol | - | WP_017288836.1 | -
Glycerol-3-phosphate acyltransferase (C16:0) | Glycerol 3-phosphate + Palmitoyl-ACP (n-C16:0ACP) → 1-hexadecanoyl-sn-glycerol 3-phosphate + Acyl carrier protein | cytosol | 2.3.1.15 | WP_017287211.1 or WP_026148841.1 | -
Glycerol-3-phosphate acyltransferase (C16:1) | Glycerol 3-phosphate + Cis-hexadec-9-enoyl-[acyl-carrier protein] (n-C16:1) → 1-hexadec-9-enoyl-sn-glycerol 3-phosphate + Acyl carrier protein | cytosol | 2.3.1.15 | WP_017287211.1 or WP_026148841.1 | -
1-hexadec-7-enoyl-sn-glycerol 3-phosphate O-acyltransferase (n-C16:1) | 1-hexadec-9-enoyl-sn-glycerol 3-phosphate + Cis-hexadec-9-enoyl-[acyl-carrier protein] (n-C16:1) → Acyl carrier protein + 1,2-dihexadec-9-enoyl-sn-glycerol 3-phosphate | cytosol | 2.3.1.51 | WP_017287214.1 or WP_017289157.1 | -
Glycerol-3-phosphate acyltransferase (C18:0) | Glycerol 3-phosphate + Octadecanoyl-ACP (n-C18:0ACP) → 1-octadecanoyl-sn-glycerol 3-phosphate + Acyl carrier protein | cytosol | 2.3.1.15 | WP_017287211.1 or WP_026148841.1 | -
1-octadecanoyl-sn-glycerol 3-phosphate O-acyltransferase (n-C18:0) | 1-octadecanoyl-sn-glycerol 3-phosphate + Octadecanoyl-ACP (n-C18:0ACP) → Acyl carrier protein + 1,2-dioctadecanoyl-sn-glycerol 3-phosphate | cytosol | 2.3.1.51 | WP_017287214.1 or WP_017289157.1 | -
Glycerol-3-phosphate acyltransferase (C18:1) | Glycerol 3-phosphate + Cis-octadec-11-enoyl-[acyl-carrier protein] (n-C18:1) → 1-octadec-11-enoyl-sn-glycerol 3-phosphate + Acyl carrier protein | cytosol | 2.3.1.15 | WP_017287211.1 or WP_026148841.1 | -
1-octadec-7-enoyl-sn-glycerol 3-phosphate O-acyltransferase (n-C18:1) | 1-octadec-11-enoyl-sn-glycerol 3-phosphate + Cis-octadec-11-enoyl-[acyl-carrier protein] (n-C18:1) → Acyl carrier protein + 1,2-dioctadec-11-enoyl-sn-glycerol 3-phosphate | cytosol | 2.3.1.51 | WP_017287214.1 or WP_017289157.1 | -
CDP-diacylglycerol synthetase (n-C18:1) | CTP + H+ + 1,2-dioctadec-11-enoyl-sn-glycerol 3-phosphate → CDP-1,2-dioctadec-11-enoylglycerol + Diphosphate | cytosol | 2.7.7.41 | WP_017289310.1 | -
Phosphatidylglycerol synthase (n-C18:1) | CDP-1,2-dioctadec-11-enoylglycerol + Glycerol 3-phosphate → CMP + H+ + Phosphatidylglycerophosphate (dioctadec-11-enoyl, n-C18:1) | cytosol | 2.7.8.5 | WP_017290417.1 | -
Phosphatidate phosphatase (n-C18:1) | H2O + 1,2-dioctadec-11-enoyl-sn-glycerol 3-phosphate → 1,2-Diacyl-sn-glycerol (dioctadec-11-enoyl, n-C18:1) + Phosphate | cytosol | - | - | -
Diacylglycerol kinase (n-C18:1) | 1,2-Diacyl-sn-glycerol (dioctadec-11-enoyl, n-C18:1) + ATP → ADP + H+ + 1,2-dioctadec-11-enoyl-sn-glycerol 3-phosphate | cytosol | - | WP_017288836.1 | -
Glycerol-3-phosphate dehydrogenase (NAD) | Glycerol 3-phosphate + NAD+ ⇌ Dihydroxyacetone phosphate + H+ + NADH | cytosol | 1.1.1.94 | WP_017288058.1 | -
Phosphatidylglycerol phosphate phosphatase (periplasm, n-C16:0) | H2O + Phosphatidylglycerophosphate (dihexadecanoyl, n-C16:0) → Phosphatidylglycerol (dihexadecanoyl, n-C16:0) + Phosphate | periplasm | 3.1.3.27 | - | -
Cardiolipin synthase (periplasmic, n-C16:0) | 2 Phosphatidylglycerol (dihexadecanoyl, n-C16:0) ⇌ Cardiolipin (tetrahexadecanoyl, n-C16:0) + Glycerol | periplasm | - | WP_017288231.1 or WP_017288523.1 | -
Cardiolipin hydrolase (periplasm, n-C16:0) | Cardiolipin (tetrahexadecanoyl, n-C16:0) + H2O → H+ + 1,2-dihexadecanoyl-sn-glycerol 3-phosphate + Phosphatidylglycerol (dihexadecanoyl, n-C16:0) | periplasm | - | - | -
Phospholipase A2 (phosphatidate, n-C16:0) (periplasm) | H2O + 1,2-dihexadecanoyl-sn-glycerol 3-phosphate → 1-hexadecanoyl-sn-glycerol 3-phosphate + H+ + Hexadecanoate (n-C16:0) | periplasm | 3.1.1.4 | - | -
Lysophospholipase L1 (2-acylglycerophosphotidate, n-C16:0) (periplasm) | 1-hexadecanoyl-sn-glycerol 3-phosphate + H2O → Glycerol 3-phosphate + H+ + Hexadecanoate (n-C16:0) | periplasm | 3.1.1.5 | WP_017290941.1 | -
Cardiolipin synthase (periplasmic, n-C12:0) | 2 Phosphatidylglycerol (didodecanoyl, n-C12:0) ⇌ Cardiolipin (tetradodecanoyl, n-C12:0) + Glycerol | periplasm | - | WP_017288231.1 or WP_017288523.1 | -
Cardiolipin hydrolase (periplasm, n-C12:0) | Cardiolipin (tetradodecanoyl, n-C12:0) + H2O → H+ + 1,2-didodecanoyl-sn-glycerol 3-phosphate + Phosphatidylglycerol (didodecanoyl, n-C12:0) | periplasm | - | - | -
Phospholipase A2 (phosphatidate, n-C12:0) (periplasm) | H2O + 1,2-didodecanoyl-sn-glycerol 3-phosphate → 1-dodecanoyl-sn-glycerol 3-phosphate + Dodecanoate (n-C12:0) + H+ | periplasm | 3.1.1.4 | - | -
Lysophospholipase L1 (2-acylglycerophosphotidate, n-C12:0) (periplasm) | 1-dodecanoyl-sn-glycerol 3-phosphate + H2O → Dodecanoate (n-C12:0) + Glycerol 3-phosphate + H+ | periplasm | 3.1.1.5 | WP_017290941.1 | -
Cardiolipin synthase (periplasmic, n-C16:1) | 2 Phosphatidylglycerol (dihexadec-9-enoyl, n-C16:1) ⇌ Cardiolipin (tetrahexadec-9-enoyl, n-C16:1) + Glycerol | periplasm | - | WP_017288231.1 or WP_017288523.1 | -
Cardiolipin hydrolase (periplasm, n-C16:1) | Cardiolipin (tetrahexadec-9-enoyl, n-C16:1) + H2O → H+ + 1,2-dihexadec-9-enoyl-sn-glycerol 3-phosphate + Phosphatidylglycerol (dihexadec-9-enoyl, n-C16:1) | periplasm | - | - | -
Phosphatidate phosphatase (periplasmic, n-C16:1) | H2O + 1,2-dihexadec-9-enoyl-sn-glycerol 3-phosphate → 1,2-Diacyl-sn-glycerol (dihexadec-9-enoyl, n-C16:1) + Phosphate | periplasm | - | - | -
Phospholipase A2 (phosphatidate, n-C16:1) (periplasm) | H2O + 1,2-dihexadec-9-enoyl-sn-glycerol 3-phosphate → 1-hexadec-9-enoyl-sn-glycerol 3-phosphate + H+ + Hexadecenoate (n-C16:1) | periplasm | - | - | -
Lysophospholipase L1 (2-acylglycerophosphotidate, n-C16:1) (periplasm) | 1-hexadec-9-enoyl-sn-glycerol 3-phosphate + H2O → Glycerol 3-phosphate + H+ + Hexadecenoate (n-C16:1) | periplasm | - | WP_017290941.1 | -
Phospholipase A1 (phosphatidylglycerol, n-C16:1) (periplasm) | H2O + Phosphatidylglycerol (dihexadec-9-enoyl, n-C16:1) → 2-Acyl-sn-glycero-3-phosphoglycerol (n-C16:1) + H+ + Hexadecenoate (n-C16:1) | periplasm | - | - | -
Cardiolipin synthase (periplasmic, n-C18:0) | 2 Phosphatidylglycerol (dioctadecanoyl, n-C18:0) ⇌ Cardiolipin (tetraoctadecanoyl, n-C18:0) + Glycerol | periplasm | - | WP_017288231.1 or WP_017288523.1 | -
Cardiolipin hydrolase (periplasm, n-C18:0) | Cardiolipin (tetraoctadecanoyl, n-C18:0) + H2O → H+ + 1,2-dioctadecanoyl-sn-glycerol 3-phosphate + Phosphatidylglycerol (dioctadecanoyl, n-C18:0) | periplasm | - | - | -
Phosphatidate phosphatase (periplasmic, n-C18:0) | H2O + 1,2-dioctadecanoyl-sn-glycerol 3-phosphate → 1,2-Diacyl-sn-glycerol (dioctadecanoyl, n-C18:0) + Phosphate | periplasm | - | - | -
Phospholipase A2 (phosphatidate, n-C18:0) (periplasm) | H2O + 1,2-dioctadecanoyl-sn-glycerol 3-phosphate → 1-octadecanoyl-sn-glycerol 3-phosphate + H+ + Octadecanoate (n-C18:0) | periplasm | 3.1.1.4 | - | -
Lysophospholipase L1 (2-acylglycerophosphotidate, n-C18:0) (periplasm) | 1-octadecanoyl-sn-glycerol 3-phosphate + H2O → Glycerol 3-phosphate + H+ + Octadecanoate (n-C18:0) | periplasm | 3.1.1.5 | WP_017290941.1 | -
Cardiolipin synthase (periplasmic, n-C18:1) | 2 Phosphatidylglycerol (dioctadec-11-enoyl, n-C18:1) ⇌ Cardiolipin (tetraoctadec-11-enoyl, n-C18:1) + Glycerol | periplasm | - | WP_017288231.1 or WP_017288523.1 | -
Cardiolipin hydrolase (periplasm, n-C18:1) | Cardiolipin (tetraoctadec-11-enoyl, n-C18:1) + H2O → H+ + 1,2-dioctadec-11-enoyl-sn-glycerol 3-phosphate + Phosphatidylglycerol (dioctadec-11-enoyl, n-C18:1) | periplasm | - | - | -
Phospholipase A2 (phosphatidate, n-C18:1) (periplasm) | H2O + 1,2-dioctadec-11-enoyl-sn-glycerol 3-phosphate → 1-octadec-11-enoyl-sn-glycerol 3-phosphate + H+ + Octadecenoate (n-C18:1) | periplasm | - | - | -
Lysophospholipase L1 (2-acylglycerophosphotidate, n-C18:1) (periplasm) | 1-octadec-11-enoyl-sn-glycerol 3-phosphate + H2O → Glycerol 3-phosphate + H+ + Octadecenoate (n-C18:1) | periplasm | - | WP_017290941.1 | -
Phospholipase A1 (phosphatidylglycerol, n-C18:1) (periplasm) | H2O + Phosphatidylglycerol (dioctadec-11-enoyl, n-C18:1) → 2-Acyl-sn-glycero-3-phosphoglycerol (n-C18:1) + H+ + Octadecenoate (n-C18:1) | periplasm | - | - | -
Phosphatidylglycerol phosphate phosphatase (periplasm, n-C16:1) | H2O + Phosphatidylglycerophosphate (dihexadec-9-enoyl, n-C16:1) → Phosphatidylglycerol (dihexadec-9-enoyl, n-C16:1) + Phosphate | periplasm | 3.1.3.27 | - | -
Phosphatidylglycerol phosphate phosphatase (periplasm, n-C18:0) | H2O + Phosphatidylglycerophosphate (dioctadecanoyl, n-C18:0) → Phosphatidylglycerol (dioctadecanoyl, n-C18:0) + Phosphate | periplasm | 3.1.3.27 | - | -
Phosphatidylglycerol phosphate phosphatase (periplasm, n-C18:1) | H2O + Phosphatidylglycerophosphate (dioctadec-11-enoyl, n-C18:1) → Phosphatidylglycerol (dioctadec-11-enoyl, n-C18:1) + Phosphate | periplasm | 3.1.3.27 | - | -
Phospholipase A1 (phosphatidylethanolamine, n-C12:0) (periplasm) | H2O + Phosphatidylethanolamine (didodecanoyl, n-C12:0) → 2-Acyl-sn-glycero-3-phosphoethanolamine (n-C12:0) + Dodecanoate (n-C12:0) + H+ | periplasm | - | - | -
Phospholipase A1 (phosphatidylethanolamine, n-C14:0) (periplasm) | H2O + Phosphatidylethanolamine (ditetradecanoyl, n-C14:0) → 2-Acyl-sn-glycero-3-phosphoethanolamine (n-C14:0) + H+ + Tetradecanoate (n-C14:0) | periplasm | - | - | -
Phospholipase A1 (phosphatidylethanolamine, n-C14:1) (periplasm) | H2O + Phosphatidylethanolamine (ditetradec-7-enoyl, n-C14:1) → 2-Acyl-sn-glycero-3-phosphoethanolamine (n-C14:1) + H+ + Tetradecenoate (n-C14:1) | periplasm | - | - | -
Phospholipase A1 (phosphatidylethanolamine, n-C16:0) (periplasm) | H2O + Phosphatidylethanolamine (dihexadecanoyl, n-C16:0) → 2-Acyl-sn-glycero-3-phosphoethanolamine (n-C16:0) + H+ + Hexadecanoate (n-C16:0) | periplasm | 3.1.1.32 | - | -
Phospholipase A1 (phosphatidylethanolamine, n-C16:1) (periplasm) | H2O + Phosphatidylethanolamine (dihexadec-9enoyl, n-C16:1) → 2-Acyl-sn-glycero-3-phosphoethanolamine (n-C16:1) + H+ + Hexadecenoate (n-C16:1) | periplasm | - | - | -
Phospholipase A1 (phosphatidylethanolamine, n-C18:0) (periplasm) | H2O + Phosphatidylethanolamine (dioctadecanoyl, n-C18:0) → 2-Acyl-sn-glycero-3-phosphoethanolamine (n-C18:0) + H+ + Octadecanoate (n-C18:0) | periplasm | 3.1.1.32 | - | -
Phospholipase A1 (phosphatidylethanolamine, n-C18:1) (periplasm) | H2O + Phosphatidylethanolamine (dioctadec-11-enoyl, n-C18:1) → 2-Acyl-sn-glycero-3-phosphoethanolamine (n-C18:1) + H+ + Octadecenoate (n-C18:1) | periplasm | - | - | -
Phospholipase A1 (phosphatidylglycerol, n-C14:0) (periplasm) | H2O + Phosphatidylglycerol (ditetradecanoyl, n-C14:0) → 2-Acyl-sn-glycero-3-phosphoglycerol (n-C14:0) + H+ + Tetradecanoate (n-C14:0) | periplasm | - | - | -
Phospholipase A1 (phosphatidylglycerol, n-C14:1) (periplasm) | H2O + Phosphatidylglycerol (ditetradec-7-enoyl, n-C14:1) → 2-Acyl-sn-glycero-3-phosphoglycerol (n-C14:1) + H+ + Tetradecenoate (n-C14:1) | periplasm | - | - | -
Phospholipase A2 (phosphatidate, n-C14:0) (periplasm) | H2O + 1,2-ditetradecanoyl-sn-glycerol 3-phosphate → 1-tetradecanoyl-sn-glycerol 3-phosphate + H+ + Tetradecanoate (n-C14:0) | periplasm | 3.1.1.4 | - | -
Lysophospholipase L1 (2-acylglycerophosphotidate, n-C14:0) (periplasm) | 1-tetradecanoyl-sn-glycerol 3-phosphate + H2O → Glycerol 3-phosphate + H+ + Tetradecanoate (n-C14:0) | periplasm | 3.1.1.5 | WP_017290941.1 | -
Phospholipase A2 (phosphatidate, n-C14:1) (periplasm) | H2O + 1,2-ditetradec-7-enoyl-sn-glycerol 3-phosphate → 1-tetradec-7-enoyl-sn-glycerol 3-phosphate + H+ + Tetradecenoate (n-C14:1) | periplasm | 3.1.1.4 | - | -
Lysophospholipase L1 (2-acylglycerophosphotidate, n-C14:1) (periplasm) | 1-tetradec-7-enoyl-sn-glycerol 3-phosphate + H2O → Glycerol 3-phosphate + H+ + Tetradecenoate (n-C14:1) | periplasm | 3.1.1.5 | WP_017290941.1 | -

Genes: WP_017288894.1, WP_017287211.1, WP_017289157.1, WP_017287214.1, WP_017288231.1, WP_017288523.1, WP_017288836.1, WP_017289310.1, WP_026148841.1, WP_017288058.1, WP_017290941.1, WP_017290417.1